AMP biosynthesis via de novo pathway in Clostridium colicanis DSM 13634

Class: Purine metabolism. Proteins placed by automatic annotation (unreviewed entries).

Sub-pathway: AMP from IMP
Step 1 of 2: adenylosuccinate synthase (EC 6.3.4.4). Genes: purA (CLCOL_23420, A0A151AKD8)
  IMP + L-aspartate + GTP = N(6)-(1,2-dicarboxyethyl)-AMP + GDP + phosphate + 2 H(+) [RHEA:15753]
Step 2 of 2: adenylosuccinate lyase (EC 4.3.2.2). Genes: purB (CLCOL_05030, A0A151AQH7)
  N(6)-(1,2-dicarboxyethyl)-AMP = fumarate + AMP [RHEA:16853]
  (2S)-2-[5-amino-1-(5-phospho-beta-D-ribosyl)imidazole-4-carboxamido]succinate = 5-amino-1-(5-phospho-beta-D-ribosyl)imidazole-4-carboxamide + fumarate [RHEA:23920]
